Cell cycle organisation > organelle division > plastid division > peptidoglycan system > GlcNAc:UDP-N-acetylmuramic acid pentapeptide-PP-undecaprenol formation > enzyme MurG
Elaeis guineensis, MapMan bin assignment (PLAZA 5.0)

Identifier: 13.6.1.8.3.2
Parent bin: Cell cycle organisation > organelle division > plastid division > peptidoglycan system > GlcNAc:UDP-N-acetylmuramic acid pentapeptide-PP-undecaprenol formation

Genes assigned to this bin (3):
- p5.00_sc00375_p0005
- p5.00_sc00001_p0804
- p5.00_sc00375_p0004
